1307443.5 (emmamglass/PATHGENN): Aminobenzoate degradation
Organism: Fusobacterium hwasookii ChDC F206
5 reactions and 8 genes.
The model file names no subsystems; reactions are grouped by the subsystem or pathway that their identifiers have in BiGG, VMH, KEGG or MetaCyc, so a group may be only a fragment of its pathway.
Gene identifiers with a prefix, such as pstg:E8M01_18255, appear to be sequence matches in KEGG and can belong to other species.

reaction | equation | compartment | EC | gene rule | PMID
rxn03969_c: vanillin:NAD oxidoreductase | NAD + Vanillin + H2O <-> NADH + Vanillate + 2 H+ | cytosol | 1.2.1.67 | pstg:E8M01_18255 | -
rxn27618_c: 4-Nitrophenylphosphatase | 4-Nitrophenyl phosphate + H2O <-> PNP + Phosphate | cytosol | 3.1.3.1, 3.1.3.2, 3.1.3.41 | fhw:RN87_09595 or fhw:RN87_01880 | -
rxn03869_c: Acylamide aminohydrolase | Benzamide + H2O -> NH3 + Benzoate | cytosol | 3.5.1.4 | lagg:B0E33_10030 or vei:Veis_0353 | -
rxn07623_c: 3-hydroxy-5-oxohexanoyl-CoA:acetate CoA-transferase | 3-Hydroxy-5-oxohexanoate + Acetyl-CoA <-> 3-Hydroxy-5-oxohexanoyl-CoA + Acetate | cytosol | 2.8.3.-, 2.8.3.8 | fhw:RN87_00350 or fhw:RN87_00345 | -
rxn07479_c: (S)-2-Hydroxy-2-Phenylacetate:Acceptor 2-Oxidoreductase | (S)-Mandelate + FMN <-> Benzoylformate + FMNH2 | cytosol | 1.1.99.31 | bhm:D558_0941 | -